Tricarboxylic acid cycle in Burkholderia mayonis

Class: Carbohydrate metabolism. Proteins placed by automatic annotation (unreviewed entries).

Sub-pathway: isocitrate from oxaloacetate
Step 1 of 2: citrate synthase (unknown stereospecificity) (EC 2.3.3.16); citrate (Si)-synthase (EC 2.3.3.1). Genes: gltA (WS70_26000, A0A1B4FND3)
  oxaloacetate + acetyl-CoA + H2O = citrate + CoA + H(+) [RHEA:16845]
Step 1 of 2: citrate synthase (unknown stereospecificity) (EC 2.3.3.16); citrate (Si)-synthase (EC 2.3.3.1); 2-methylcitrate synthase (EC 2.3.3.5). Genes: WS70_18420 (A0A1B4FJN8)
  oxaloacetate + acetyl-CoA + H2O = citrate + CoA + H(+) [RHEA:16845]
  propanoyl-CoA + oxaloacetate + H2O = (2S,3S)-2-methylcitrate + CoA + H(+) [RHEA:23780]
Step 2 of 2: aconitate hydratase (EC 4.2.1.3); 2-methylisocitrate dehydratase (EC 4.2.1.99). Genes: acnA (WS70_26055, A0A1B4FNG3)
  citrate = D-threo-isocitrate [RHEA:10336]
  (2S,3R)-3-hydroxybutane-1,2,3-tricarboxylate = 2-methyl-cis-aconitate + H2O [RHEA:17941]

Sub-pathway: succinate from succinyl-CoA (ligase route)
Step 1 of 1: succinate--CoA ligase (ADP-forming) (EC 6.2.1.5); succinate--CoA ligase (GDP-forming) (EC 6.2.1.4). Genes: sucD (WS70_03905, A0A1B4FBN3), sucC (WS70_03900, A0A1B4G5I7)
  succinate + ATP + CoA = succinyl-CoA + ADP + phosphate [RHEA:17661]
  GTP + succinate + CoA = succinyl-CoA + GDP + phosphate [RHEA:22120]

Sub-pathway: fumarate from succinate (eukaryal route)
Step 1 of 1: succinate dehydrogenase (EC 1.3.5.1). Genes: WS70_26015 (A0A1B4FNA6)
  a quinone + succinate = fumarate + a quinol [RHEA:40523]

Sub-pathway: (S)-malate from fumarate
Step 1 of 1: fumarate hydratase (EC 4.2.1.2). Genes: fumC (WS70_05310, A0A1B4FCD0)
  (S)-malate = fumarate + H2O [RHEA:12460]

Not placed at a step:
Other members. Genes: WS70_04440 (A0A1B4FBV2), WS70_26020 (A0A1B4FRV2)
